# Glycolysis / Gluconeogenesis - Ureaplasma diversum
KEGG pathway ude00010
Organism: Ureaplasma diversum (Prokaryotes > Bacteria > Mycoplasmatota > Ureaplasma)
Projected from a reference pathway through KEGG orthologs, so not all of it need apply to this organism.
Only part of this genome's gene assignments is listed here.
Class: Metabolism > Carbohydrate metabolism

Reactions:
* D-Fructose 1,6-bisphosphate <=> Glycerone phosphate + D-Glyceraldehyde 3-phosphate (R01068, EC 4.1.2.13). Catalysed by fructose-bisphosphate aldolase, class II: JM47_03755.
* 2-Phospho-D-glycerate <=> Phosphoenolpyruvate. 2-Phospho-D-glycerate <=> Phosphoenolpyruvate + H2O (R00658, EC 4.2.1.11). Catalysed by enolase 1/2/3: eno (JM47_00675).
* D-Glyceraldehyde 3-phosphate => 3-Phospho-D-glycerate. D-Glyceraldehyde 3-phosphate + NADP+ + H2O <=> 3-Phospho-D-glycerate + NADPH + H+ (R01058, EC 1.2.1.9). Catalysed by glyceraldehyde-3-phosphate dehydrogenase (NADP+): JM47_02565.
